A KEGG organism pathway
Organism: Candidatus Phytoplasma mali (Prokaryotes > Bacteria > Mycoplasmatota > Phytoplasma)
Projected from a reference pathway through KEGG orthologs, so not all of it need apply to this organism.
Only part of this genome's gene assignments is listed here.

## Reaction sequence 1 (genes listed for only part of it)
(1) D-Ribulose 5-phosphate + Formaldehyde => D-arabino-Hex-3-ulose 6-phosphate. Reaction R05338.
(2) D-arabino-Hex-3-ulose 6-phosphate => D-Fructose 6-phosphate. Reaction R05339.
(3) D-Fructose 6-phosphate => D-Fructose 1,6-bisphosphate. ATP + D-Fructose 6-phosphate <=> ADP + D-Fructose 1,6-bisphosphate (R00756, EC 2.7.1.11). Catalysed by 6-phosphofructokinase 1: pfkA (ATP_00105).
(4) D-Fructose 1,6-bisphosphate <=> D-Glyceraldehyde 3-phosphate. D-Fructose 1,6-bisphosphate <=> Glycerone phosphate + D-Glyceraldehyde 3-phosphate (R01068, EC 4.1.2.13). Catalysed by fructose-bisphosphate aldolase, class II: fba (ATP_00109).

## Further reactions
Glycine => L-Serine. 5,10-Methylenetetrahydrofolate + Glycine + H2O <=> Tetrahydrofolate + L-Serine (R00945, EC 2.1.2.1). Catalysed by glycine hydroxymethyltransferase: glyA (ATP_00142).
Acetate <=> Acetyl phosphate. ATP + Acetate <=> ADP + Acetyl phosphate (R00315, EC 2.7.2.1). Catalysed by acetate kinase: ackA (ATP_00319).
L-Serine => 5,10-Methylenetetrahydromethanopterin. L-Serine + 5,6,7,8-Tetrahydromethanopterin <=> 5,10-Methylenetetrahydromethanopterin + Glycine + H2O (R09099, EC 2.1.2.1). Catalysed by glycine hydroxymethyltransferase: glyA.

This pathway is Methane metabolism - Candidatus Phytoplasma mali.
KEGG pathway pml00680
Class: Metabolism > Energy metabolism
